Organism: Williopsis jadinii. Proteins placed by automatic annotation (unreviewed entries).

Sub-pathway: CTP from UDP
Step 2 of 2: CTP synthase (glutamine hydrolyzing) (EC 6.3.4.2). Genes: CYBJADRAFT_166854 (A0A1E4S3P9)
  UTP + L-glutamine + ATP + H2O = CTP + L-glutamate + ADP + phosphate + 2 H(+) [RHEA:26426]

Pathway: CTP biosynthesis via de novo pathway (pyrimidine metabolism) in Williopsis jadinii.
